One subsystem of EMBL GEMs Oceanobacillus rekensis PT 11, a genome-scale metabolic model of Oceanobacillus rekensis PT 11: 3 reactions and 5 genes.
The model file names no subsystems; reactions are grouped by the subsystem or pathway that their identifiers have in BiGG, VMH, KEGG or MetaCyc, so a group may be only a fragment of its pathway.

- ATP + CoA + Hexadecanoate (n-C16:0) → AMP + Palmitoyl-CoA (n-C16:0CoA) + Diphosphate in the cytosol. Fatty acid  CoA ligase  hexadecanoate (EC 6.2.1.3), encoded by WP_087971847.1 or WP_087972386.1 or WP_087972505.1 or WP_087973564.1 or WP_087974661.1.
- ATP + CoA + Hexadecenoate (n-C16:1) → AMP + Hexadecenoyl-CoA (n-C16:1CoA) + Diphosphate in the cytosol. Fatty acid  CoA ligase  hexadecenoate, encoded by WP_087971847.1 or WP_087972386.1 or WP_087972505.1 or WP_087973564.1.
- ATP + CoA + Octadecenoate (n-C18:1) → AMP + Octadecenoyl-CoA (n-C18:1CoA) + Diphosphate in the cytosol. Fatty acid  CoA ligase  octadecenoate, encoded by WP_087971847.1 or WP_087972386.1 or WP_087972505.1 or WP_087973564.1.

Genes: WP_087971847.1, WP_087972386.1, WP_087972505.1, WP_087973564.1, WP_087974661.1

Subsystem: Fatty acid activation